Organism: Pichia inconspicua. Proteins placed by automatic annotation (unreviewed entries).

Member: very-long-chain (3R)-3-hydroxyacyl-CoA dehydratase (EC 4.2.1.134). Genes: CANINC_003493 (A0A4V4NFG1)
  a very-long-chain (3R)-3-hydroxyacyl-CoA = a very-long-chain (2E)-enoyl-CoA + H2O [RHEA:45812]
Member: very-long-chain 3-oxoacyl-CoA reductase (EC 1.1.1.330). Genes: CANINC_004205 (A0A4T0WWQ8)
  a very-long-chain (3R)-3-hydroxyacyl-CoA + NADP(+) = a very-long-chain 3-oxoacyl-CoA + NADPH + H(+) [RHEA:48680]

Pathway: fatty acid biosynthesis (lipid metabolism) in Pichia inconspicua.
